Regulon: Thecc1EG016396 targets
Species: Theobroma cacao
Database: PlantRegMap
Method: promoter scan with the factor's binding motif, no further support

Genes with the motif in their promoter (921):
Thecc1EG000002, Thecc1EG000038, Thecc1EG000061, Thecc1EG000127, Thecc1EG000147, Thecc1EG000226, Thecc1EG000254, Thecc1EG000287, Thecc1EG000348, Thecc1EG000372, Thecc1EG000385, Thecc1EG000388, Thecc1EG000462, Thecc1EG000470, Thecc1EG000507, Thecc1EG000573, Thecc1EG000648, Thecc1EG000652, Thecc1EG000677, Thecc1EG000679, Thecc1EG000697, Thecc1EG000698, Thecc1EG000732, Thecc1EG000811, Thecc1EG000812,
Thecc1EG000813, Thecc1EG000826, Thecc1EG000857, Thecc1EG000869, Thecc1EG000875, Thecc1EG000893, Thecc1EG000896, Thecc1EG000900, Thecc1EG000906, Thecc1EG000908, Thecc1EG000934, Thecc1EG000984, Thecc1EG000986, Thecc1EG000998, Thecc1EG001042, Thecc1EG001049, Thecc1EG001053, Thecc1EG001303, Thecc1EG001466, Thecc1EG001473, Thecc1EG001499, Thecc1EG001607, Thecc1EG001611, Thecc1EG001667, Thecc1EG001669,
Thecc1EG001713, Thecc1EG001790, Thecc1EG001897, Thecc1EG001933, Thecc1EG002011, Thecc1EG002020, Thecc1EG002073, Thecc1EG002117, Thecc1EG002183, Thecc1EG002343, Thecc1EG002410, Thecc1EG002484, Thecc1EG002539, Thecc1EG002660, Thecc1EG002682, Thecc1EG002829, Thecc1EG002875, Thecc1EG003324, Thecc1EG003626, Thecc1EG003892, Thecc1EG003898, Thecc1EG003918, Thecc1EG003923, Thecc1EG003954, Thecc1EG003972,
Thecc1EG004039, Thecc1EG004137, Thecc1EG004165, Thecc1EG004166, Thecc1EG004169, Thecc1EG004180, Thecc1EG004222, Thecc1EG004235, Thecc1EG004291, Thecc1EG004295, Thecc1EG004303, Thecc1EG004357, Thecc1EG004396, Thecc1EG004398, Thecc1EG004486, Thecc1EG004494, Thecc1EG004504, Thecc1EG004505, Thecc1EG004583, Thecc1EG004593, Thecc1EG004608, Thecc1EG004623, Thecc1EG004662, Thecc1EG004676, Thecc1EG004686,
Thecc1EG004771, Thecc1EG004816, Thecc1EG004820, Thecc1EG004827, Thecc1EG004829, Thecc1EG004831, Thecc1EG004856, Thecc1EG004859, Thecc1EG004898, Thecc1EG004929, Thecc1EG004945, Thecc1EG004956, Thecc1EG004971, Thecc1EG004989, Thecc1EG004990, Thecc1EG004991, Thecc1EG004992, Thecc1EG005034, Thecc1EG005043, Thecc1EG005053, Thecc1EG005079, Thecc1EG005111, Thecc1EG005182, Thecc1EG005238, Thecc1EG005245,
Thecc1EG005299, Thecc1EG005300, Thecc1EG005315, Thecc1EG005349, Thecc1EG005405, Thecc1EG005445, Thecc1EG005460, Thecc1EG005560, Thecc1EG005571, Thecc1EG005686, Thecc1EG005702, Thecc1EG005772, Thecc1EG005773, Thecc1EG005786, Thecc1EG005787, Thecc1EG005818, Thecc1EG005857, Thecc1EG005859, Thecc1EG005893, Thecc1EG005913, Thecc1EG005914, Thecc1EG005928, Thecc1EG005932, Thecc1EG005936, Thecc1EG005955,
Thecc1EG005969, Thecc1EG005976, Thecc1EG005979, Thecc1EG005992, Thecc1EG005994, Thecc1EG006033, Thecc1EG006101, Thecc1EG006109, Thecc1EG006112, Thecc1EG006125, Thecc1EG006133, Thecc1EG006185, Thecc1EG006186, Thecc1EG006198, Thecc1EG006243, Thecc1EG006264, Thecc1EG006268, Thecc1EG006283, Thecc1EG006306, Thecc1EG006366, Thecc1EG006383, Thecc1EG006416, Thecc1EG006421, Thecc1EG006498, Thecc1EG006524,
Thecc1EG006543, Thecc1EG006604, Thecc1EG006642, Thecc1EG006660, Thecc1EG006685, Thecc1EG006726, Thecc1EG006767, Thecc1EG006768, Thecc1EG006776, Thecc1EG006787, Thecc1EG006840, Thecc1EG006869, Thecc1EG006896, Thecc1EG006937, Thecc1EG006958, Thecc1EG007020, Thecc1EG007107, Thecc1EG007108, Thecc1EG007115, Thecc1EG007125, Thecc1EG007145, Thecc1EG007154, Thecc1EG007155, Thecc1EG007182, Thecc1EG007183,
Thecc1EG007187, Thecc1EG007208, Thecc1EG007262, Thecc1EG007291, Thecc1EG007341, Thecc1EG007350, Thecc1EG007414, Thecc1EG007468, Thecc1EG007503, Thecc1EG007537, Thecc1EG007538, Thecc1EG007543, Thecc1EG007617, Thecc1EG007626, Thecc1EG007639, Thecc1EG007671, Thecc1EG007702, Thecc1EG007723, Thecc1EG007732, Thecc1EG007754, Thecc1EG007932, Thecc1EG007942, Thecc1EG008041, Thecc1EG008042, Thecc1EG008066,
Thecc1EG008126, Thecc1EG008138, Thecc1EG008162, Thecc1EG008184, Thecc1EG008216, Thecc1EG008595, Thecc1EG008721, Thecc1EG008813, Thecc1EG008926, Thecc1EG009090, Thecc1EG009467, Thecc1EG009475, Thecc1EG009505, Thecc1EG009759, Thecc1EG009825, Thecc1EG010024, Thecc1EG010027, Thecc1EG010276, Thecc1EG010295, Thecc1EG010333, Thecc1EG010372, Thecc1EG010501, Thecc1EG010585, Thecc1EG010755, Thecc1EG010809,
Thecc1EG010819, Thecc1EG010894, Thecc1EG010973, Thecc1EG011053, Thecc1EG011171, Thecc1EG011180, Thecc1EG011216, Thecc1EG011280, Thecc1EG011288, Thecc1EG011363, Thecc1EG011364, Thecc1EG011431, Thecc1EG011447, Thecc1EG011453, Thecc1EG011481, Thecc1EG011482, Thecc1EG011511, Thecc1EG011525, Thecc1EG011538, Thecc1EG011612, Thecc1EG011665, Thecc1EG011709, Thecc1EG011729, Thecc1EG011811, Thecc1EG011818,
Thecc1EG011895, Thecc1EG011901, Thecc1EG011910, Thecc1EG011914, Thecc1EG011922, Thecc1EG011923, Thecc1EG011966, Thecc1EG011974, Thecc1EG012054, Thecc1EG012105, Thecc1EG012162, Thecc1EG012163, Thecc1EG012167, Thecc1EG012207, Thecc1EG012211, Thecc1EG012216, Thecc1EG012217, Thecc1EG012260, Thecc1EG012266, Thecc1EG012331, Thecc1EG012425, Thecc1EG012504, Thecc1EG012584, Thecc1EG012834, Thecc1EG012854,
Thecc1EG013524, Thecc1EG013691, Thecc1EG013922, Thecc1EG013966, Thecc1EG014044, Thecc1EG014122, Thecc1EG014154, Thecc1EG014213, Thecc1EG014259, Thecc1EG014294, Thecc1EG014402, Thecc1EG014526, Thecc1EG014567, Thecc1EG014571, Thecc1EG014583, Thecc1EG014587, Thecc1EG014635, Thecc1EG014636, Thecc1EG014643, Thecc1EG014649, Thecc1EG014650, Thecc1EG014703, Thecc1EG014705, Thecc1EG014875, Thecc1EG014996,
Thecc1EG015015, Thecc1EG015028, Thecc1EG015030, Thecc1EG015031, Thecc1EG015178, Thecc1EG015236, Thecc1EG015251, Thecc1EG015373, Thecc1EG015445, Thecc1EG015574, Thecc1EG015696, Thecc1EG015701, Thecc1EG015712, Thecc1EG015859, Thecc1EG015860, Thecc1EG015872, Thecc1EG015873, Thecc1EG015913, Thecc1EG015964, Thecc1EG015987, Thecc1EG016233, Thecc1EG016236, Thecc1EG016238, Thecc1EG016241, Thecc1EG016319,
Thecc1EG016325, Thecc1EG016326, Thecc1EG016337, Thecc1EG016395, Thecc1EG016396, Thecc1EG016471, Thecc1EG016514, Thecc1EG016517, Thecc1EG016550, Thecc1EG016558, Thecc1EG016576, Thecc1EG016585, Thecc1EG016604, Thecc1EG016688, Thecc1EG016732, Thecc1EG016743, Thecc1EG016754, Thecc1EG016755, Thecc1EG016770, Thecc1EG016844, Thecc1EG016845, Thecc1EG016856, Thecc1EG016883, Thecc1EG017121, Thecc1EG017152,
Thecc1EG017204, Thecc1EG017226, Thecc1EG017269, Thecc1EG017297, Thecc1EG017339, Thecc1EG017372, Thecc1EG017384, Thecc1EG017434, Thecc1EG017687, Thecc1EG017901, Thecc1EG018039, Thecc1EG018051, Thecc1EG018113, Thecc1EG018126, Thecc1EG018188, Thecc1EG018363, Thecc1EG018597, Thecc1EG018694, Thecc1EG018744, Thecc1EG018942, Thecc1EG018977, Thecc1EG019095, Thecc1EG019180, Thecc1EG019218, Thecc1EG019219,
Thecc1EG019322, Thecc1EG019327, Thecc1EG019377, Thecc1EG019422, Thecc1EG019633, Thecc1EG019645, Thecc1EG019812, Thecc1EG019866, Thecc1EG019881, Thecc1EG019941, Thecc1EG020024, Thecc1EG020076, Thecc1EG020145, Thecc1EG020175, Thecc1EG020176, Thecc1EG020223, Thecc1EG020225, Thecc1EG020231, Thecc1EG020276, Thecc1EG020280, Thecc1EG020281, Thecc1EG020282, Thecc1EG020362, Thecc1EG020368, Thecc1EG020406,
Thecc1EG020433, Thecc1EG020555, Thecc1EG020556, Thecc1EG020568, Thecc1EG020572, Thecc1EG020614, Thecc1EG020617, Thecc1EG020644, Thecc1EG020659, Thecc1EG020695, Thecc1EG020770, Thecc1EG020779, Thecc1EG020783, Thecc1EG020837, Thecc1EG020889, Thecc1EG020895, Thecc1EG020947, Thecc1EG020973, Thecc1EG021008, Thecc1EG021016, Thecc1EG021044, Thecc1EG021050, Thecc1EG021091, Thecc1EG021112, Thecc1EG021131,
Thecc1EG021145, Thecc1EG021189, Thecc1EG021196, Thecc1EG021197, Thecc1EG021232, Thecc1EG021296, Thecc1EG021412, Thecc1EG021436, Thecc1EG021442, Thecc1EG021458, Thecc1EG021459, Thecc1EG021487, Thecc1EG021519, Thecc1EG021521, Thecc1EG021522, Thecc1EG021525, Thecc1EG021537, Thecc1EG021538, Thecc1EG021547, Thecc1EG021549, Thecc1EG021583, Thecc1EG021628, Thecc1EG021729, Thecc1EG021737, Thecc1EG021748,
Thecc1EG021762, Thecc1EG021776, Thecc1EG021778, Thecc1EG021795, Thecc1EG021815, Thecc1EG021827, Thecc1EG021847, Thecc1EG021880, Thecc1EG021910, Thecc1EG021921, Thecc1EG021922, Thecc1EG021987, Thecc1EG022050, Thecc1EG022060, Thecc1EG022069, Thecc1EG022074, Thecc1EG022160, Thecc1EG022189, Thecc1EG022192, Thecc1EG022193, Thecc1EG022253, Thecc1EG022280, Thecc1EG022291, Thecc1EG022361, Thecc1EG022376,
Thecc1EG022393, Thecc1EG022426, Thecc1EG022491, Thecc1EG022493, Thecc1EG022515, Thecc1EG022516, Thecc1EG022540, Thecc1EG022546, Thecc1EG022548, Thecc1EG022621, Thecc1EG022658, Thecc1EG022792, Thecc1EG022924, Thecc1EG022977, Thecc1EG023093, Thecc1EG023542, Thecc1EG024025, Thecc1EG024071, Thecc1EG024073, Thecc1EG024336, Thecc1EG024343, Thecc1EG024415, Thecc1EG024428, Thecc1EG024536, Thecc1EG024563,
Thecc1EG024632, Thecc1EG024810, Thecc1EG024858, Thecc1EG024921, Thecc1EG024922, Thecc1EG025031, Thecc1EG025079, Thecc1EG025156, Thecc1EG025200, Thecc1EG025250, Thecc1EG025251, Thecc1EG025391, Thecc1EG025481, Thecc1EG025487, Thecc1EG025491, Thecc1EG025672, Thecc1EG025701, Thecc1EG025833, Thecc1EG025897, Thecc1EG025933, Thecc1EG025992, Thecc1EG026014, Thecc1EG026186, Thecc1EG026197, Thecc1EG026209,
Thecc1EG026278, Thecc1EG026313, Thecc1EG026354, Thecc1EG026410, Thecc1EG026445, Thecc1EG026465, Thecc1EG026595, Thecc1EG026632, Thecc1EG026669, Thecc1EG026806, Thecc1EG026807, Thecc1EG026843, Thecc1EG026870, Thecc1EG026871, Thecc1EG026904, Thecc1EG027002, Thecc1EG027084, Thecc1EG027086, Thecc1EG027106, Thecc1EG027148, Thecc1EG027152, Thecc1EG027584, Thecc1EG027734, Thecc1EG027978, Thecc1EG028106,
Thecc1EG028260, Thecc1EG028339, Thecc1EG028353, Thecc1EG028484, Thecc1EG028516, Thecc1EG028701, Thecc1EG028702, Thecc1EG028749, Thecc1EG028804, Thecc1EG028860, Thecc1EG028884, Thecc1EG028903, Thecc1EG029020, Thecc1EG029030, Thecc1EG029093, Thecc1EG029094, Thecc1EG029103, Thecc1EG029137, Thecc1EG029241, Thecc1EG029385, Thecc1EG029398, Thecc1EG029400, Thecc1EG029426, Thecc1EG029496, Thecc1EG029532,
Thecc1EG029574, Thecc1EG029603, Thecc1EG029608, Thecc1EG029658, Thecc1EG029698, Thecc1EG029732, Thecc1EG029812, Thecc1EG029820, Thecc1EG029833, Thecc1EG029854, Thecc1EG029901, Thecc1EG029939, Thecc1EG030010, Thecc1EG030048, Thecc1EG030078, Thecc1EG030107, Thecc1EG030190, Thecc1EG030238, Thecc1EG030266, Thecc1EG030381, Thecc1EG030382, Thecc1EG030441, Thecc1EG030451, Thecc1EG030629, Thecc1EG030630,
Thecc1EG030640, Thecc1EG030646, Thecc1EG030679, Thecc1EG030756, Thecc1EG030770, Thecc1EG030824, Thecc1EG030838, Thecc1EG030850, Thecc1EG030913, Thecc1EG030969, Thecc1EG031074, Thecc1EG031132, Thecc1EG031178, Thecc1EG031186, Thecc1EG031310, Thecc1EG031368, Thecc1EG031550, Thecc1EG031604, Thecc1EG031607, Thecc1EG031668, Thecc1EG031682, Thecc1EG031716, Thecc1EG031722, Thecc1EG031729, Thecc1EG031758,
Thecc1EG031956, Thecc1EG032025, Thecc1EG032036, Thecc1EG032044, Thecc1EG032047, Thecc1EG032104, Thecc1EG032141, Thecc1EG032149, Thecc1EG032408, Thecc1EG032439, Thecc1EG032467, Thecc1EG032502, Thecc1EG032573, Thecc1EG032576, Thecc1EG032655, Thecc1EG032677, Thecc1EG032881, Thecc1EG032997, Thecc1EG032999, Thecc1EG033008, Thecc1EG033009, Thecc1EG033113, Thecc1EG033240, Thecc1EG033261, Thecc1EG033455,
Thecc1EG033464, Thecc1EG033469, Thecc1EG033500, Thecc1EG033690, Thecc1EG033736, Thecc1EG033752, Thecc1EG033791, Thecc1EG033792, Thecc1EG033822, Thecc1EG033861, Thecc1EG033879, Thecc1EG033896, Thecc1EG033902, Thecc1EG033928, Thecc1EG033947, Thecc1EG033986, Thecc1EG033987, Thecc1EG033990, Thecc1EG033993, Thecc1EG034008, Thecc1EG034010, Thecc1EG034028, Thecc1EG034053, Thecc1EG034057, Thecc1EG034060,
Thecc1EG034126, Thecc1EG034149, Thecc1EG034191, Thecc1EG034194, Thecc1EG034254, Thecc1EG034262, Thecc1EG034267, Thecc1EG034317, Thecc1EG034342, Thecc1EG034356, Thecc1EG034357, Thecc1EG034448, Thecc1EG034453, Thecc1EG034454, Thecc1EG034492, Thecc1EG034529, Thecc1EG034530, Thecc1EG034554, Thecc1EG034694, Thecc1EG034704, Thecc1EG034707, Thecc1EG034740, Thecc1EG034759, Thecc1EG034771, Thecc1EG034778,
Thecc1EG034782, Thecc1EG034793, Thecc1EG034829, Thecc1EG034869, Thecc1EG034905, Thecc1EG034954, Thecc1EG034983, Thecc1EG035033, Thecc1EG035045, Thecc1EG035096, Thecc1EG035132, Thecc1EG035159, Thecc1EG035197, Thecc1EG035254, Thecc1EG035524, Thecc1EG035557, Thecc1EG035671, Thecc1EG035674, Thecc1EG035732, Thecc1EG036030, Thecc1EG036040, Thecc1EG036059, Thecc1EG036126, Thecc1EG036285, Thecc1EG036300,
Thecc1EG036316, Thecc1EG036317, Thecc1EG036344, Thecc1EG036365, Thecc1EG036433, Thecc1EG036444, Thecc1EG036552, Thecc1EG036667, Thecc1EG036819, Thecc1EG036877, Thecc1EG036932, Thecc1EG036972, Thecc1EG037021, Thecc1EG037043, Thecc1EG037048, Thecc1EG037114, Thecc1EG037183, Thecc1EG037189, Thecc1EG037207, Thecc1EG037210, Thecc1EG037224, Thecc1EG037231, Thecc1EG037327, Thecc1EG037362, Thecc1EG037369,
Thecc1EG037390, Thecc1EG037415, Thecc1EG037431, Thecc1EG037471, Thecc1EG037472, Thecc1EG037499, Thecc1EG037565, Thecc1EG037576, Thecc1EG037581, Thecc1EG037636, Thecc1EG037650, Thecc1EG037688, Thecc1EG037725, Thecc1EG037768, Thecc1EG037774, Thecc1EG037786, Thecc1EG037811, Thecc1EG037816, Thecc1EG037828, Thecc1EG037850, Thecc1EG037952, Thecc1EG037955, Thecc1EG038000, Thecc1EG038015, Thecc1EG038145,
Thecc1EG038262, Thecc1EG038268, Thecc1EG038359, Thecc1EG038627, Thecc1EG038803, Thecc1EG038819, Thecc1EG038835, Thecc1EG039086, Thecc1EG039191, Thecc1EG039321, Thecc1EG039973, Thecc1EG039974, Thecc1EG040374, Thecc1EG040575, Thecc1EG040662, Thecc1EG040725, Thecc1EG040745, Thecc1EG040820, Thecc1EG040834, Thecc1EG040835, Thecc1EG040866, Thecc1EG040904, Thecc1EG040951, Thecc1EG041044, Thecc1EG041138,
Thecc1EG041346, Thecc1EG041383, Thecc1EG041388, Thecc1EG041400, Thecc1EG041447, Thecc1EG041471, Thecc1EG041515, Thecc1EG041573, Thecc1EG041623, Thecc1EG041636, Thecc1EG041644, Thecc1EG041697, Thecc1EG041739, Thecc1EG041786, Thecc1EG041811, Thecc1EG041853, Thecc1EG041855, Thecc1EG041859, Thecc1EG041892, Thecc1EG041895, Thecc1EG041911, Thecc1EG041995, Thecc1EG042004, Thecc1EG042045, Thecc1EG042071,
Thecc1EG042139, Thecc1EG042148, Thecc1EG042168, Thecc1EG042197, Thecc1EG042203, Thecc1EG042241, Thecc1EG042315, Thecc1EG042316, Thecc1EG042327, Thecc1EG042329, Thecc1EG042330, Thecc1EG042331, Thecc1EG042338, Thecc1EG042388, Thecc1EG042459, Thecc1EG042535, Thecc1EG042611, Thecc1EG042648, Thecc1EG042683, Thecc1EG042687, Thecc1EG042708, Thecc1EG042775, Thecc1EG042781, Thecc1EG042875, Thecc1EG042892,
Thecc1EG042996, Thecc1EG043009, Thecc1EG043040, Thecc1EG043102, Thecc1EG043184, Thecc1EG043377, Thecc1EG043417, Thecc1EG043426, Thecc1EG043427, Thecc1EG043617, Thecc1EG044157, Thecc1EG044158, Thecc1EG044328, Thecc1EG044392, Thecc1EG044549, Thecc1EG044644, Thecc1EG044700, Thecc1EG044764, Thecc1EG044781, Thecc1EG045023, Thecc1EG045247, Thecc1EG045363, Thecc1EG045379, Thecc1EG045560, Thecc1EG045608,
Thecc1EG045637, Thecc1EG046220, Thecc1EG046338, Thecc1EG046381, Thecc1EG046402, Thecc1EG046421, Thecc1EG046676, Thecc1EG046686, Thecc1EG046738, Thecc1EG046783, Thecc1EG046892, Thecc1EG046905, Thecc1EG046915, Thecc1EG046946, Thecc1EG046977, Thecc1EG047015, Thecc1EG047041, Thecc1EG047043, Thecc1EG047047, Thecc1EG047055, Thecc1EG047069
